Gluconeogenesis in Spiribacter salinus M19-40

Genome GCF_000319575.2 (Gammaproteobacteria); 2 of 6 orthologous groups present.

- PpsA, Phosphoenolpyruvate synthase/pyruvate phosphate dikinase (COG0574; EC 2.7.9.1;EC 2.7.9.2): SPISAL_RS05320 (WP_016353449.1, 793 aa)
- SuhB, Archaeal fructose-1,6-bisphosphatase (COG0483; EC 3.1.3.11): SPISAL_RS02990 (WP_016352990.1, 265 aa)
Not found in this genome: PckA (COG1866), PckG (COG1274), Fbp (COG0158), FbpC (COG3855)
